LOC103334518 targets
Prunus mume, PlantRegMap

Product: basic helix-loop-helix (bHLH) DNA-binding superfamily protein
Method: promoter scan with the factor's binding motif, no further support

Genes with the motif in their promoter (89):
LOC103329627, LOC103322185, LOC103342475, LOC103320610, LOC103321641, LOC103318568, LOC103335685, LOC103337999, LOC103341948, LOC103342442, TRNAS-GCU, LOC103322922, LOC103321231, LOC103330293, LOC103330309, LOC103337463, LOC103327446, LOC103328034, LOC103328953, LOC103342040, LOC103344140, LOC103328139, LOC103319494, LOC103336140, LOC103335492,
LOC103331697, LOC103322634, LOC103336853, LOC103330579, LOC103332974, LOC103336711, LOC103333363, LOC103335465, LOC103344469, LOC103343060, LOC103344185, LOC103331990, LOC103329185, LOC103327882, TRNAP-AGG, LOC103332937, LOC103319716, LOC103318692, LOC103336642, LOC103335523, LOC103324044, LOC103325968, LOC103339434, LOC103319754, LOC103340373,
LOC103319694, LOC103332973, LOC103326686, LOC103337181, LOC103341084, LOC103326369, LOC103342295, LOC103340856, LOC103336636, LOC103336641, LOC103318679, LOC103322803, LOC103327834, LOC103339527, LOC103333080, LOC103342336, LOC103332268, LOC103335706, LOC103342328, LOC103322649, LOC103340206, LOC103336871, LOC103318765, LOC103341233, LOC103332481,
LOC103335362, LOC103336499, LOC103323920, LOC103340554, LOC107880720, LOC103325297, LOC103339518, LOC103334636, LOC103331979, LOC103320299, LOC103327447, LOC103323552, LOC103323400, LOC103324534
